Organism: Desulforapulum autotrophicum HRM2, genome GCF_000020365.1 (Thermodesulfobacteriota); 11 of 11 orthologous groups of one pathway present.

- MurA, UDP-N-acetylglucosamine enolpyruvyl transferase (COG0766; EC 2.5.1.7): HRM2_RS10855 (WP_015904060.1, 417 aa)
  phosphoenolpyruvate + UDP-N-acetyl-alpha-D-glucosamine = UDP-N-acetyl-3-O-(1-carboxyvinyl)-alpha-D-glucosamine + phosphate
- MurB, UDP-N-acetylmuramate dehydrogenase (COG0812; 1.3.1.98): HRM2_RS06315 (WP_083776529.1, 314 aa)
  UDP-N-acetyl-alpha-D-muramate + NADP(+) = UDP-N-acetyl-3-O-(1-carboxyvinyl)-alpha-D-glucosamine + NADPH + H(+)
- MurC, UDP-N-acetylmuramate-alanine ligase (COG0773; EC 6.3.2.8): HRM2_RS06310 (WP_015903171.1, 456 aa), HRM2_RS10150 (WP_015903925.1, 472 aa)
  UDP-N-acetyl-alpha-D-muramate + L-alanine + ATP = UDP-N-acetyl-alpha-D-muramoyl-L-alanine + ADP + phosphate + H(+)
- MurD, UDP-N-acetylmuramoylalanine-D-glutamate ligase (COG0771; EC 6.3.2.9): HRM2_RS06295 (WP_015903168.1, 458 aa)
  UDP-N-acetyl-alpha-D-muramoyl-L-alanine + D-glutamate + ATP = UDP-N-acetyl-alpha-D-muramoyl-L-alanyl-D-glutamate + ADP + phosphate + H(+)
- MurE, UDP-N-acetylmuramyl tripeptide synthase (COG0769; EC 6.3.2.13): HRM2_RS06280 (WP_015903165.1, 514 aa)
  UDP-N-acetyl-alpha-D-muramoyl-L-alanyl-D-glutamate + meso-2,6-diaminopimelate + ATP = UDP-N-acetyl-alpha-D-muramoyl-L-alanyl-gamma-D-glutamyl-meso-2,6-diaminopimelate + ADP + phosphate + H(+)
- MurF, UDP-N-acetylmuramyl pentapeptide synthase (COG0770; EC 6.3.2.10): HRM2_RS06285 (WP_015903166.1, 486 aa)
  UDP-N-acetyl-alpha-D-muramoyl-L-alanyl-gamma-D-glutamyl-L-lysine + D-alanyl-D-alanine + ATP = UDP-N-acetyl-alpha-D-muramoyl-L-alanyl-gamma-D-glutamyl-L-lysyl-D-alanyl-D-alanine + ADP + phosphate + H(+)
- Rfe, UDP-N-acetylmuramyl pentapeptide phosphotransferase/UDP-N-acetylglucosamine-1-phosphate transferase (COG0472; EC 2.7.8.13): HRM2_RS06290 (WP_015903167.1, 359 aa), HRM2_RS14705 (WP_041273289.1, 319 aa)
  UDP-N-acetyl-alpha-D-muramoyl-L-alanyl-gamma-D-glutamyl-L-lysyl-D-alanyl-D-alanine + di-trans,octa-cis-undecaprenyl phosphate = Mur2Ac(oyl-L-Ala-gamma-D-Glu-L-Lys-D-Ala-D-Ala)-di-trans,octa-cis-undecaprenyl diphosphate + UMP
- MurG, UDP-N-acetylglucosamine:LPS N-acetylglucosamine transferase (COG0707; EC 2.4.1.227): HRM2_RS06305 (WP_015903170.1, 369 aa)
  Mur2Ac(oyl-L-Ala-gamma-D-Glu-L-Lys-D-Ala-D-Ala)-di-trans,octa-cis-undecaprenyl diphosphate + UDP-N-acetyl-alpha-D-glucosamine = beta-D-GlcNAc-(1->4)-Mur2Ac(oyl-L-Ala-gamma-D-Glu-L-Lys-D-Ala-D-Ala)-di-trans,octa-cis-undecaprenyl diphosphate + UDP + H(+)
- MurI, Glutamate racemase (COG0796; EC 5.1.1.3): HRM2_RS02585 (WP_012662885.1, 283 aa)
  L-glutamate = D-glutamate
- DdlA, D-alanine-D-alanine ligase (COG1181; EC 6.3.2.4): HRM2_RS04560 (WP_012663282.1, 309 aa), HRM2_RS06565 (WP_015903221.1, 339 aa), HRM2_RS06570 (WP_015903222.1, 332 aa)
  2 D-alanine + ATP = D-alanyl-D-alanine + ADP + phosphate + H(+)
- Alr, Alanine racemase (COG0787; EC 5.1.1.1): HRM2_RS02385 (WP_012662846.1, 387 aa)
  L-alanine = D-alanine

Pathway or system: Mureine biosynthesis.
